EMBL GEMs Thioploca ingrica: genome-scale metabolic model of Thioploca ingrica
Built automatically with CarveMe from the RefSeq genome (Machado et al. 2018, PMID 30192979).

The model has 1291 reactions, 988 metabolites and 612 genes. Metabolites by compartment: cytosol 747, periplasm 144, extracellular space 97.
The model file names no subsystems; reactions are grouped by the subsystem or pathway that their identifiers have in BiGG, VMH, KEGG or MetaCyc, so a group may be only a fragment of its pathway.

Subsystems (reactions, genes):
- Cofactor and Prosthetic Group Biosynthesis: 133, 115
- Glycerophospholipid metabolism: 115, 14
- Cell Envelope Biosynthesis: 104, 34
- Exchange and demand reactions: 98, 0
- Transport, Inner Membrane: 84, 24
- Nucleotide Salvage Pathway: 76, 49
- Transport, Outer Membrane Porin: 48, 4
- Membrane Lipid Metabolism: 41, 19
- Transport: 38, 29
- Lipopolysaccharide Biosynthesis / Recycling: 36, 25
- Arginine and proline metabolism: 33, 25
- Alternate Carbon Metabolism: 28, 33
- Inorganic Ion Transport and Metabolism: 27, 29
- Murein Recycling: 25, 20
- PHAs Metabolism: 24, 2
- Transport, extracellular: 23, 9
- Purine and Pyrimidine Biosynthesis: 22, 20
- Glycolysis / Gluconeogenesis: 20, 24
- Tyrosine, Tryptophan, and Phenylalanine Metabolism: 19, 22
- Valine, leucine, and isoleucine metabolism: 15, 11
- Transport, Outer Membrane: 13, 7
- Threonine and Lysine Metabolism: 12, 12
- Oxidative Phosphorylation: 12, 24
- Murein Biosynthesis: 12, 7
- Cysteine Metabolism: 11, 14
- Reactions with no subsystem: 11, 9
- Citric Acid Cycle: 10, 11
- Methionine Metabolism: 10, 8
- Histidine metabolism: 10, 11
- Membrane Metabolism: 10, 2
- Pentose phosphate pathway: 10, 9
- Nitrogen metabolism: 8, 11
- Folate Metabolism: 8, 6
- Glycine and Serine Metabolism: 7, 6
- Aromatic Compounds Degradation, B Ketoadipate pathway: 6, 1
- Alanine and Aspartate Metabolism: 6, 7
- Lysine metabolism: 6, 3
- Fatty Acid Metabolism: 6, 0
- Anaplerotic Reactions: 6, 6
- Pyruvate metabolism: 5, 4
- Aromatic Compound degradation: 4, 0
- Energy Metabolism: 4, 5
- Glutamate metabolism: 4, 7
- Vitamins and Cofactor Biosynthesis: 4, 2
- Lysine biosynthesis: 3, 2
- Nucleotides: 3, 2
- Folate biosynthesis: 3, 2
- Glycine, serine, alanine, and threonine metabolism: 3, 2
- NAD Metabolism: 3, 3
- Fatty Acid Degradation: 2, 1
- Nucleotides and nucleic acids: 2, 0
- Purine synthesis: 2, 1
- TCA cycle: 2, 2
- Purine metabolism: 2, 0
- Riboflavin metabolism: 2, 2
- Methylglyoxal Metabolism: 2, 2
- Calvin cycle/Pentose phosphate pathway: 2, 0
- Amino acids and related molecules: 2, 1
- Central Metabolism: 2, 2
- Sulfur metabolism: 2, 0
- Biomass and maintenance functions: 2, 3
- Amino Acid Metabolism: 2, 2
- Gluconeogenesis: 2, 2
- Benzoate degradation: 1, 1
- Aminosugars metabolism: 1, 0
- Carbohydrate Metabolism: 1, 1
- Alternate Carbon, Butanediol Metabolism: 1, 0
- Coenzymes and prosthetic groups: 1, 0
- IMP Biosynthesis: 1, 2
- Stickland Reaction: 1, 1
- Glycerolipid metabolism: 1, 1
- Cellulose Metabolism: 1, 1
- Transport, ABC system: 1, 0
- Alternate Carbon and Nitrogen source, Amines and Polyamines Metabolism: 1, 1
- Pyrimidine metabolism: 1, 2
- Fatty acid activation: 1, 1
- Fatty acid synthesis: 1, 0
- Fructose and mannose metabolism: 1, 0
- Photosynthesis: 1, 0
- Galactose metabolism: 1, 0
- Glyoxylate Metabolism: 1, 0
- Glyoxylate and dicarboxylate metabolism: 1, 3
- Other Amino Acid Metabolism: 1, 0
- Butanoate metabolism: 1, 0
- Terpenoid backbone biosynthesis: 1, 0
- Starch and sucrose metabolism: 1, 1
- Carbohydrates and related molecules: 1, 0
- Nucleotide Metabolism: 1, 1
- Polyprenyl Metabolism: 1, 1
- Inositol phosphate metabolism: 1, 0
- Nicotinate and nicotinamide metabolism: 1, 1
- Other: 1, 0
- Nitrite metabolism: 1, 1
- Glutathione metabolism: 1, 1
- Propanoate metabolism: 1, 0
- Respiration: 1, 1
- Putative Transporters: 1, 1
- Carbon fixation: 1, 2
- Glycine, serine and threonine metabolism: 1, 1
- Alanine, aspartate and glutamate metabolism: 1, 1
- Oxidoreduction of electron transfer metabolites: 1, 1
- Phosphate and sulfur: 1, 0
- Lipopolysaccharide biosynthesis: 1, 0
- Cofactor and Prosthetic Group Metabolism: 1, 4
- Tryptophan metabolism: 1, 1
- Aminosugar metabolism: 1, 1
- Aromatic Compounds Degradation, Toluene Pathway: 1, 0

Biomass reaction Biomass reaction: 0.000215957 10-Formyltetrahydrofolate + 0.497466 L-Alanine + 0.000215957 S-Adenosyl-L-methionine + 0.286451 L-Arginine + 0.233442 L-Asparagine + 0.233442 L-Aspartate + 52.4155 ATP + 0.00504062 Calcium + 0.00504062 Chloride + 0.000557809 Coenzyme A + 9.68419e-05 Co2+ + 0.129292 CTP + 0.000686609 Cu2+ + 0.0886878 L-Cysteine + 0.0253397 DATP + 0.0261638 DCTP + 0.0261638 DGTP + 0.0253397 DTTP + 0.000215957 Flavin adenine dinucleotide oxidized + 0.00650293 Fe2+ + 0.00756142 Fe3+ + 0.254849 L-Glutamine + 0.254849 L-Glutamate + 0.59329 Glycine + 0.208303 GTP + 47.0666 H2O + 0.0917461 L-Histidine + 0.281354 L-Isoleucine + 0.189029 Potassium + 0.436303 L-Leucine + 0.332324 L-Lysine + 0.148832 L-Methionine + 0.00840103 Magnesium + 0.000215957 5,10-Methylenetetrahydrofolate + 0.000669178 Mn2+ + 9.68419e-05 Menaquinol 8 + 0.00177318 Nicotinamide adenine dinucleotide + 0.000432883 Nicotinamide adenine dinucleotide phosphate + 0.179414 L-Phenylalanine + 0.214074 L-Proline + 0.000215957 Pyridoxal 5'-phosphate + 0.000215957 Riboflavin + 0.208977 L-Serine + 0.004201 Sulfate + 0.000215957 5,6,7,8-Tetrahydrofolate + 0.000215957 Thiamine diphosphate + 0.245675 L-Threonine + 0.0550478 L-Tryptophan + 0.133541 L-Tyrosine + 0.0968419 Undecaprenyl-diphospho-N-acetylmuramoyl-(N-acetylglucosamine)-L-ala-D-glu-meso-2,6-diaminopimeloyl-D-ala-D-ala + 0.139553 UTP + 0.409798 L-Valine + 0.000330231 Zinc => 52.2462 ADP + 52.2462 H+ + 52.242 Phosphate + 0.749462 Diphosphate